Organism: Petunia axillaris
Source: MapMan bin assignment (PLAZA 5.0)

Genes assigned to this bin (77):
Peaxi162Scf00065g01511, Peaxi162Scf00045g01326, Peaxi162Scf00045g00132, Peaxi162Scf00262g01015, Peaxi162Scf00057g00323, Peaxi162Scf00006g04812, Peaxi162Scf00237g00110, Peaxi162Scf00684g00553, Peaxi162Scf00080g00161, Peaxi162Scf00476g00718, Peaxi162Scf00720g00025, Peaxi162Scf00139g00615, Peaxi162Scf00877g00139, Peaxi162Scf00132g00234, Peaxi162Scf00803g00054, Peaxi162Scf00139g00617, Peaxi162Scf00045g01328, Peaxi162Scf00051g00032, Peaxi162Scf00628g00078, Peaxi162Scf00006g04811, Peaxi162Scf00883g00019, Peaxi162Scf01075g00019, Peaxi162Scf00153g00073, Peaxi162Scf00205g01024, Peaxi162Scf00455g00063,
Peaxi162Scf00458g00013, Peaxi162Scf00520g00715, Peaxi162Scf00683g00247, Peaxi162Scf00877g00131, Peaxi162Scf00897g00113, Peaxi162Scf00083g00621, Peaxi162Scf00692g00414, Peaxi162Scf00650g00346, Peaxi162Scf00050g00042, Peaxi162Scf00003g01335, Peaxi162Scf00997g00111, Peaxi162Scf00016g01036, Peaxi162Scf00080g00166, Peaxi162Scf00195g00835, Peaxi162Scf00205g01018, Peaxi162Scf00262g01014, Peaxi162Scf03258g00018, Peaxi162Scf00128g00133, Peaxi162Scf00620g10013, Peaxi162Scf00714g00066, Peaxi162Scf00104g01627, Peaxi162Scf00189g00029, Peaxi162Scf01571g00013, Peaxi162Scf00129g00324, Peaxi162Scf01089g00028,
Peaxi162Scf00104g01624, Peaxi162Scf00650g00345, Peaxi162Scf01075g00006, Peaxi162Scf00128g10012, Peaxi162Scf00450g00069, Peaxi162Scf00343g00064, Peaxi162Scf01340g00216, Peaxi162Scf00877g00129, Peaxi162Scf00089g01344, Peaxi162Scf00648g00001, Peaxi162Scf00104g00156, Peaxi162Scf00877g00140, Peaxi162Scf00023g00928, Peaxi162Scf00877g00137, Peaxi162Scf00007g00932, Peaxi162Scf00626g00414, Peaxi162Scf00047g02333, Peaxi162Scf00932g00522, Peaxi162Scf00732g00037, Peaxi162Scf00020g00914, Peaxi162Scf00837g00814, Peaxi162Scf00565g00015, Peaxi162Scf00054g00202, Peaxi162Scf00102g00144, Peaxi162Scf00848g00224,
Peaxi162Scf00205g00923, Peaxi162Scf00877g00142

MapMan bin: Solute transport > carrier-mediated transport > MOP superfamily > MATE family > metabolite transporter (DTX)
Identifier: 24.2.4.1.1
Parent bin: Solute transport > carrier-mediated transport > MOP superfamily > MATE family
